Organism: Rattus norvegicus (translated from human by orthology)

Regulation collected from pathway and interaction resources:
A6J4J4 acts on [this gene product] [SPIKE; PMID 17525332]
Signalling regulators without a cited paper, each acts on [this gene product]: Trim24 [PhosphoPoint]
Binding partners, no direction known: A0A8I5ZPP3 [HINT, HPRD, HuRI, IntAct, SPIKE; PMID 31403225, 33961781, 16189514, 20211142, 25416956, 31515488, 32296183, 17145710]; A6JE40 [HPRD, SPIKE; PMID 16169070]; A6KIA5 [HINT, HPRD, HuRI, IntAct, SPIKE; PMID 33961781, 16189514, 32296183]; A6KN76 [HINT, HuRI, IntAct; PMID 31403225, 33961781, 31515488, 32296183]; A6KQK1 [BioGRID, HINT; PMID 18472161, 33961781]; Aplp1 [HPRD, Lit-BM-17, SPIKE; PMID 16169070]; Cep126 [HPRD, SPIKE; PMID 16169070, 17145710]; Cops6 [HPRD, SPIKE; PMID 16169070]; Crmp1 [HPRD, SPIKE; PMID 16169070]; Eef1a1 [HPRD, SPIKE; PMID 16169070]; Eef1a1l1 [HPRD, SPIKE; PMID 16169070]; Eef1a1l2 [HPRD, SPIKE; PMID 16169070]; Eef1g [HPRD, SPIKE; PMID 16169070]; Hap1 [HPRD, SPIKE; PMID 16169070, 16713569]; Kat5 [HPRD, SPIKE; PMID 16169070]; Lmo2 [HuRI, IntAct; PMID 25416956, 31515488]; Lrif1 [HPRD, SPIKE; PMID 16169070]; Setdb1 [HPRD, SPIKE; PMID 16169070]; Tp53 [HPRD, SPIKE; PMID 16169070, 16713569]; Unc119 [HPRD, SPIKE; PMID 16169070]; Utp14a [HPRD, SPIKE; PMID 16169070]; Yju2b [HPRD, HuRI, IntAct, SPIKE; PMID 16189514, 31515488, 32296183]; Zbtb16 [HPRD, SPIKE; PMID 16169070]; Zfp174 [HINT, HPRD, HuRI, IntAct, SPIKE; PMID 10567577, 33961781, 32296183, 16189514]; Zfp444 [HINT, HuRI, IntAct; PMID 33961781, 32296183]; Zkscan4 [HINT, HuRI, IntAct; PMID 31403225, 33961781, 31515488, 32296183]; [this gene product] [HuRI, IntAct; PMID 31515488, 32296183]; Zscan21 [HINT, HuRI, IntAct; PMID 33961781, 25416956, 32296183]

Target: Znf24
Identifier: Q7TNK3
Protein name: Zinc finger protein 24